Organism: Arsenicitalea aurantiaca. Proteins placed by automatic annotation (unreviewed entries).

Sub-pathway: FAD from FMN
Step 1 of 1: FAD synthase (EC 2.7.7.2); riboflavin kinase (EC 2.7.1.26). Genes: EMQ25_10070 (A0A433XAZ3)
  FMN + ATP + H(+) = FAD + diphosphate [RHEA:17237]
  riboflavin + ATP = FMN + ADP + H(+) [RHEA:14357]

Pathway: FAD biosynthesis (cofactor biosynthesis) in Arsenicitalea aurantiaca.
